EMBL GEMs Halomonas subterranea CGMCC 1 6495: Membrane Lipid Metabolism
Organism: Halomonas subterranea CGMCC 1 6495
55 reactions and 29 genes.
The model file names no subsystems; reactions are grouped by the subsystem or pathway that their identifiers have in BiGG, VMH, KEGG or MetaCyc, so a group may be only a fragment of its pathway.

1. Acyl-CoA dehydrogenase (butanoyl-CoA), EC 1.3.99.3
   Butanoyl-CoA + FAD <=> Crotonoyl-CoA + FADH2  (cytosol)
   Genes: WP_092824502.1 or WP_092825126.1 or WP_092829539.1 or WP_092829822.1 or WP_092830814.1

2. 3-hydroxyacyl-CoA dehydratase (3-hydroxybutanoyl-CoA), EC 4.2.1.55
   (S)-3-Hydroxybutanoyl-CoA <=> Crotonoyl-CoA + H2O  (cytosol)
   Genes: WP_092829357.1 or WP_092829559.1 or WP_092829563.1 or WP_092829826.1

3. Acyl-CoA dehydrogenase (hexanoyl-CoA), EC 1.3.99.3
   FAD + Hexanoyl-CoA (n-C6:0CoA) <=> FADH2 + Trans-Hex-2-enoyl-CoA  (cytosol)
   Genes: WP_092824502.1 or WP_092825126.1 or WP_092829539.1 or WP_092829822.1 or WP_092830814.1

4. 3-hydroxyacyl-CoA dehydratase (3-hydroxyhexanoyl-CoA), EC 4.2.1.74
   (S)-3-Hydroxyhexanoyl-CoA <=> H2O + Trans-Hex-2-enoyl-CoA  (cytosol)
   Genes: WP_092829357.1 or WP_092829559.1 or WP_092829826.1

5. Acyl-CoA dehydrogenase (octanoyl-CoA), EC 1.3.99.3
   FAD + Octanoyl-CoA (n-C8:0CoA) <=> FADH2 + Trans-Oct-2-enoyl-CoA  (cytosol)
   Genes: WP_092824502.1 or WP_092825126.1 or WP_092829539.1 or WP_092829822.1 or WP_092830814.1

6. 3-hydroxyacyl-CoA dehydratase (3-hydroxyoctanoyl-CoA), EC 4.2.1.74
   (S)-3-Hydroxyoctanoyl-CoA <=> H2O + Trans-Oct-2-enoyl-CoA  (cytosol)
   Genes: WP_092829357.1 or WP_092829559.1 or WP_092829826.1

7. Acyl-CoA dehydrogenase (dodecanoyl-CoA), EC 1.3.99.3
   Dodecanoyl-CoA (n-C12:0CoA) + FAD => Trans-Dodec-2-enoyl-CoA + FADH2  (cytosol)
   Genes: WP_092824502.1 or WP_092825126.1 or WP_092829539.1 or WP_092829822.1 or WP_092830814.1

8. 3-hydroxyacyl-CoA dehydratase (3-hydroxydodecanoyl-CoA), EC 4.2.1.74
   (S)-3-Hydroxydodecanoyl-CoA <=> Trans-Dodec-2-enoyl-CoA + H2O  (cytosol)
   Genes: WP_092829357.1 or WP_092829559.1 or WP_092829826.1

9. Acyl-CoA dehydrogenase (tetradecanoyl-CoA), EC 1.3.99.3
   FAD + Tetradecanoyl-CoA (n-C14:0CoA) <=> FADH2 + Trans-Tetradec-2-enoyl-CoA  (cytosol)
   Genes: WP_092824502.1 or WP_092825126.1 or WP_092829539.1 or WP_092829822.1 or WP_092830814.1

10. 3-cis-2-trans-enoyl-CoA isomerase, EC 5.3.3.8
   Tetradecenoyl-CoA (n-C14:1CoA) <=> Trans-Tetradec-2-enoyl-CoA  (cytosol)
   Genes: WP_092827346.1 or WP_092829559.1 or WP_092829826.1

11. 3-hydroxyacyl-CoA dehydratase (3-hydroxytetradecanoyl-CoA), EC 4.2.1.74
   (S)-3-Hydroxytetradecanoyl-CoA <=> H2O + Trans-Tetradec-2-enoyl-CoA  (cytosol)
   Genes: WP_092829357.1 or WP_092829559.1 or WP_092829826.1

12. Acyl-CoA dehydrogenase (octadecanoyl-CoA)
   FAD + Stearoyl-CoA (n-C18:0CoA) <=> FADH2 + Trans-Octadec-2-enoyl-CoA  (cytosol)
   Genes: WP_092824502.1 or WP_092825126.1 or WP_092829539.1 or WP_092829822.1 or WP_092830814.1

13. 3-cis-2-trans-enoyl-CoA isomerase, EC 5.3.3.8
   Octadecenoyl-CoA (n-C18:1CoA) <=> Trans-Octadec-2-enoyl-CoA  (cytosol)
   Genes: WP_092827346.1 or WP_092829559.1 or WP_092829826.1

14. 3-hydroxyacyl-CoA dehydratase (3-hydroxyoctadecanoyl-CoA), EC 4.2.1.134
   (S)-3-Hydroxyoctadecanoyl-CoA <=> H2O + Trans-Octadec-2-enoyl-CoA  (cytosol)
   Genes: WP_092829559.1 or WP_092829826.1

15. 3-cis-2-trans-enoyl-CoA isomerase, EC 5.3.3.8
   Hexadecenoyl-CoA (n-C16:1CoA) <=> Trans-Hexadec-2-enoyl-CoA  (cytosol)
   Genes: WP_092827346.1 or WP_092829559.1 or WP_092829826.1

16. Acyl-CoA dehydrogenase (hexadecanoyl-CoA), EC 1.3.99.3
   FAD + Palmitoyl-CoA (n-C16:0CoA) <=> FADH2 + Trans-Hexadec-2-enoyl-CoA  (cytosol)
   Genes: WP_092824502.1 or WP_092825126.1 or WP_092829539.1 or WP_092829822.1 or WP_092830814.1

17. 3-hydroxyacyl-CoA dehydratase (3-hydroxyhexadecanoyl-CoA), EC 4.2.1.74
   (S)-3-Hydroxyhexadecanoyl-CoA <=> H2O + Trans-Hexadec-2-enoyl-CoA  (cytosol)
   Genes: WP_092829357.1 or WP_092829559.1 or WP_092829826.1

18. Phosphatidic acid synthase (Ecoli)
   Glycerol 3-phosphate + 0.14 Cis-hexadec-9-enoyl-[acyl-carrier protein] (n-C16:1) + 0.04 Myristoyl-ACP (n-C14:0ACP) + Cis-octadec-11-enoyl-[acyl-carrier protein] (n-C18:1) + 0.72 Palmitoyl-ACP (n-C16:0ACP) + 0.1 Cis-tetradec-7-enoyl-[acyl-carrier protein] (n-C14:1) => 2 Acyl carrier protein + 0.02 Phosphatidate (E.coli)  (cytosol)

19. Acetyl-CoA ACP transacylase, EC 2.3.1.86
   Acyl carrier protein + Acetyl-CoA <=> Acetyl-ACP + CoA  (cytosol)
   Genes: WP_092827311.1 or WP_092830850.1 or (WP_008956801.1 and WP_092830850.1)

20. Beta-ketoacyl-ACP synthase, EC 2.3.1.86
   Acetyl-ACP + H+ + Malonyl-[acyl-carrier protein] => Acyl carrier protein + Acetoacetyl-ACP + CO2  (cytosol)
   Genes: WP_092825224.1 or WP_092827311.1 or WP_092830850.1

21. Malonyl-CoA-ACP transacylase, EC 2.3.1.86
   Acyl carrier protein + Malonyl-CoA <=> CoA + Malonyl-[acyl-carrier protein]  (cytosol)
   Genes: WP_092825228.1 or (WP_008956801.1 and WP_092825228.1)

22. Beta-ketoacyl-ACP synthase (2), EC 2.3.1.180
   Acetyl-CoA + H+ + Malonyl-[acyl-carrier protein] => Acetoacetyl-ACP + CO2 + CoA  (cytosol)
   Genes: WP_092830850.1

23. 3-hydroxy-myristoyl-ACP synthesis
   Dodecanoyl-ACP (n-C12:0ACP) + 2 H+ + Malonyl-[acyl-carrier protein] + NADPH => (R)-3-Hydroxytetradecanoyl-[acyl-carrier protein] + Acyl carrier protein + CO2 + NADP+  (cytosol)
   Genes: (WP_092825224.1 and WP_092825226.1) or (WP_092825226.1 and WP_092827311.1)

24. Malonyl-ACP decarboxylase, EC 4.1.1.87
   H+ + Malonyl-[acyl-carrier protein] => Acetyl-ACP + CO2  (cytosol)
   Genes: WP_092827311.1 or WP_092830850.1

25. CDP-Diacylglycerol synthetase (Ecoli)
   CTP + H+ + 0.02 Phosphatidate (E.coli) <=> Diphosphate + 0.02 CDPdiacylglycerol (E coli)  (cytosol)
   Genes: WP_092827640.1

26. Phosphatidylglycerol synthase (Ecoli)
   Glycerol 3-phosphate + 0.02 CDPdiacylglycerol (E coli) <=> CMP + H+ + 0.02 Phosphatidylglycerophosphate (Ecoli)  (cytosol)
   Genes: WP_092828256.1

27. Phosphatidylglycerol phosphate phosphatase (Ecoli), EC 3.1.3.27
   H2O + 0.02 Phosphatidylglycerophosphate (Ecoli) => Phosphate + 0.02 Phosphatidylglycerol (Ecoli)  (cytosol)
   Genes: WP_066317950.1

28. Acetyl-CoA C-acetyltransferase, EC 2.3.1.9
   2 Acetyl-CoA <=> Acetoacetyl-CoA + CoA  (cytosol)
   Genes: WP_092827092.1 or WP_092829355.1

29. 3-hydroxyacyl-CoA dehydrogenase (acetoacetyl-CoA), EC 1.1.1.35
   Acetoacetyl-CoA + H+ + NADH <=> (S)-3-Hydroxybutanoyl-CoA + NAD+  (cytosol)
   Genes: WP_092825886.1 or WP_092829824.1

30. 3-hydroxyacyl-CoA dehydrogenase (acetoacetyl-CoA), EC 1.1.1.35
   (S)-3-Hydroxybutanoyl-CoA + NAD+ => Acetoacetyl-CoA + H+ + NADH  (cytosol)
   Genes: WP_092827346.1 or WP_092829357.1 or WP_092830816.1

31. 3-ketoacyl-CoA thiolase, EC 2.3.1.9
   Acetoacetyl-CoA + CoA => 2 Acetyl-CoA  (cytosol)
   Genes: WP_092829355.1 or WP_092830822.1

32. Acetyl-CoA C-acyltransferase (butanoyl-CoA) (r), EC 2.3.1.9
   Acetyl-CoA + Butanoyl-CoA <=> 3-Oxohexanoyl-CoA + CoA  (cytosol)
   Genes: WP_092829355.1

33. 3-hydroxyacyl-CoA dehydrogenase (3-oxohexanoyl-CoA), EC 1.1.1.35
   3-Oxohexanoyl-CoA + H+ + NADH <=> (S)-3-Hydroxyhexanoyl-CoA + NAD+  (cytosol)
   Genes: WP_092825886.1 or WP_092829824.1

34. 3-hydroxyacyl-CoA dehydrogenase (3-oxohexanoyl-CoA), EC 1.1.1.35
   (S)-3-Hydroxyhexanoyl-CoA + NAD+ => 3-Oxohexanoyl-CoA + H+ + NADH  (cytosol)
   Genes: WP_092827346.1 or WP_092829357.1 or WP_092830816.1

35. Acetyl-CoA C-acyltransferase (hexanoyl-CoA) (r), EC 2.3.1.9
   Acetyl-CoA + Hexanoyl-CoA (n-C6:0CoA) <=> 3-Oxooctanoyl-CoA + CoA  (cytosol)
   Genes: WP_092829355.1

36. 3-hydroxyacyl-CoA dehydrogenase (3-oxooctanoyl-CoA), EC 1.1.1.35
   3-Oxooctanoyl-CoA + H+ + NADH <=> (S)-3-Hydroxyoctanoyl-CoA + NAD+  (cytosol)
   Genes: WP_092825886.1 or WP_092829824.1

37. 3-hydroxyacyl-CoA dehydrogenase (3-oxooctanoyl-CoA), EC 1.1.1.35
   (S)-3-Hydroxyoctanoyl-CoA + NAD+ => 3-Oxooctanoyl-CoA + H+ + NADH  (cytosol)
   Genes: WP_092827346.1 or WP_092829357.1 or WP_092830816.1

38. Acetyl-CoA C-acyltransferase (octanoyl-CoA) (r), EC 2.3.1.9
   Acetyl-CoA + Octanoyl-CoA (n-C8:0CoA) <=> 3-Oxodecanoyl-CoA + CoA  (cytosol)
   Genes: WP_092829355.1

39. 3-hydroxyacyl-CoA dehydrogenase (3-oxodecanoyl-CoA), EC 1.1.1.35
   3-Oxodecanoyl-CoA + H+ + NADH <=> (S)-3-Hydroxydecanoyl-CoA + NAD+  (cytosol)
   Genes: WP_092825886.1 or WP_092829824.1

40. 3-hydroxyacyl-CoA dehydratase (3-hydroxydecanoyl-CoA), EC 4.2.1.74
   (S)-3-Hydroxydecanoyl-CoA <=> Trans-Dec-2-enoyl-CoA + H2O  (cytosol)
   Genes: WP_092829357.1 or WP_092829559.1 or WP_092829826.1

41. Acyl-CoA dehydrogenase (decanoyl-CoA), EC 1.3.99.3
   Decanoyl-CoA (n-C10:0CoA) + FAD <=> Trans-Dec-2-enoyl-CoA + FADH2  (cytosol)
   Genes: WP_092824502.1 or WP_092825126.1 or WP_092829539.1 or WP_092829822.1 or WP_092830814.1

42. 3-hydroxyacyl-CoA dehydrogenase (3-oxodecanoyl-CoA), EC 1.1.1.35
   (S)-3-Hydroxydecanoyl-CoA + NAD+ => 3-Oxodecanoyl-CoA + H+ + NADH  (cytosol)
   Genes: WP_092827346.1 or WP_092829357.1 or WP_092830816.1

43. Acetyl-CoA C-acyltransferase (dodecanoyl-CoA) (r), EC 2.3.1.9
   Acetyl-CoA + Dodecanoyl-CoA (n-C12:0CoA) <=> 3-Oxotetradecanoyl-CoA + CoA  (cytosol)
   Genes: WP_092829355.1

44. 3-hydroxyacyl-CoA dehydrogenase (3-oxotetradecanoyl-CoA), EC 1.1.1.35
   3-Oxotetradecanoyl-CoA + H+ + NADH <=> (S)-3-Hydroxytetradecanoyl-CoA + NAD+  (cytosol)
   Genes: WP_092825886.1 or WP_092829824.1

45. 3-hydroxyacyl-CoA dehydrogenase (3-oxotetradecanoyl-CoA), EC 1.1.1.35
   (S)-3-Hydroxytetradecanoyl-CoA + NAD+ => 3-Oxotetradecanoyl-CoA + H+ + NADH  (cytosol)
   Genes: WP_092827346.1 or WP_092829357.1 or WP_092830816.1

46. Acetyl-CoA C-acyltransferase (tetradecanoyl-CoA) (r), EC 2.3.1.9
   Acetyl-CoA + Tetradecanoyl-CoA (n-C14:0CoA) <=> 3-Oxohexadecanoyl-CoA + CoA  (cytosol)
   Genes: WP_092829355.1

47. 3-hydroxyacyl-CoA dehydrogenase (3-oxohexadecanoyl-CoA), EC 1.1.1.35
   3-Oxohexadecanoyl-CoA + H+ + NADH <=> (S)-3-Hydroxyhexadecanoyl-CoA + NAD+  (cytosol)
   Genes: WP_092825886.1 or WP_092829824.1

48. 3-hydroxyacyl-CoA dehydrogenase (3-oxohexadecanoyl-CoA), EC 1.1.1.35
   (S)-3-Hydroxyhexadecanoyl-CoA + NAD+ => 3-Oxohexadecanoyl-CoA + H+ + NADH  (cytosol)
   Genes: WP_092827346.1 or WP_092829357.1 or WP_092830816.1

49. Acetyl-CoA acyltransferase (hexadecanoyl-CoA), (r)
   3-Oxooctadecanoyl-CoA + CoA <=> Acetyl-CoA + Palmitoyl-CoA (n-C16:0CoA)  (cytosol)
   Genes: WP_092829355.1

50. Acetyl-CoA carboxylase, EC 6.4.1.2
   Acetyl-CoA + ATP + Bicarbonate => ADP + H+ + Malonyl-CoA + Phosphate  (cytosol)
   Genes: WP_092827622.1 and WP_092828809.1 and WP_092829485.1 and WP_092829487.1

51. Acetyl-CoA C-acyltransferase (decanoyl-CoA) (r), EC 2.3.1.9
   3-Oxododecanoyl-CoA + CoA => Acetyl-CoA + Decanoyl-CoA (n-C10:0CoA)  (cytosol)
   Genes: WP_092829355.1

52. 3-hydroxyacyl-CoA dehydrogenase (3-oxododecanoyl-CoA), EC 1.1.1.35
   3-Oxododecanoyl-CoA + H+ + NADH <=> (S)-3-Hydroxydodecanoyl-CoA + NAD+  (cytosol)
   Genes: WP_092825886.1 or WP_092829824.1

53. 3-hydroxyacyl-CoA dehydrogenase (3-oxododecanoyl-CoA), EC 1.1.1.35
   (S)-3-Hydroxydodecanoyl-CoA + NAD+ => 3-Oxododecanoyl-CoA + H+ + NADH  (cytosol)
   Genes: WP_092827346.1 or WP_092829357.1 or WP_092830816.1

54. 3-hydroxyacyl-CoA dehydrogenase (3-oxooctadecanoyl-CoA), peroxisomal, EC 1.1.1.35
   3-Oxooctadecanoyl-CoA + H+ + NADH <=> (S)-3-Hydroxyoctadecanoyl-CoA + NAD+  (cytosol)
   Genes: WP_092825886.1 or WP_092829824.1

55. 3-hydroxyacyl-CoA dehydrogenase (3-oxooctadecanoyl-CoA), EC 1.1.1.35
   (S)-3-Hydroxyoctadecanoyl-CoA + NAD+ => 3-Oxooctadecanoyl-CoA + H+ + NADH  (cytosol)
   Genes: WP_092827346.1

Genes: WP_092827092.1, WP_092829355.1, WP_092827622.1, WP_092828809.1, WP_092829485.1, WP_092829487.1, WP_092824502.1, WP_092825126.1, WP_092829539.1, WP_092829822.1, WP_092830814.1, WP_092827311.1, WP_092830850.1, WP_008956801.1, WP_092827346.1, WP_092829559.1, WP_092829826.1, WP_092827640.1, WP_092829357.1, WP_092829563.1, WP_092825886.1, WP_092829824.1, WP_092830816.1, WP_092825224.1, WP_092825226.1, WP_092830822.1, WP_092825228.1, WP_066317950.1, WP_092828256.1